# Carbohydrate metabolism > starch metabolism > degradation > hydrolysis and phosphorolysis > amylase activities > alpha amylase

Organism: Avicennia marina
Source: MapMan bin assignment (PLAZA 5.0)

Genes assigned to this bin (4):
MSTRG.1347, MSTRG.674, MSTRG.25284, MSTRG.7822

Identifier: 3.2.3.3.1.1
Parent bin: Carbohydrate metabolism > starch metabolism > degradation > hydrolysis and phosphorolysis > amylase activities
